MapMan bin: Cell cycle organisation > DNA replication > elongation > DNA polymerase delta complex > component POLD4
Species: Olea europaea
Database: MapMan bin assignment (PLAZA 5.0)
Identifier: 13.2.3.2.4
Parent bin: Cell cycle organisation > DNA replication > elongation > DNA polymerase delta complex

Genes assigned to this bin (1):
- Oeu034712.1
